MapMan bin: Vesicle trafficking > post-Golgi trafficking > clathrin coated vesicle (CCV) machinery > AP-3 cargo adaptor complex
Species: Selaginella moellendorffii
Database: MapMan bin assignment (PLAZA 5.0)
Identifier: 22.3.1.4
Parent bin: Vesicle trafficking > post-Golgi trafficking > clathrin coated vesicle (CCV) machinery
Child terms with annotated genes: Vesicle trafficking > post-Golgi trafficking > clathrin coated vesicle (CCV) machinery > AP-3 cargo adaptor complex > large subunit delta (AP3D) (1); Vesicle trafficking > post-Golgi trafficking > clathrin coated vesicle (CCV) machinery > AP-3 cargo adaptor complex > large subunit beta (AP3B) (3); Vesicle trafficking > post-Golgi trafficking > clathrin coated vesicle (CCV) machinery > AP-3 cargo adaptor complex > medium subunit mu (AP3M) (1); Vesicle trafficking > post-Golgi trafficking > clathrin coated vesicle (CCV) machinery > AP-3 cargo adaptor complex > small subunit sigma (AP3S) (1)

Vesicle trafficking > post-Golgi trafficking > clathrin coated vesicle (CCV) machinery > AP-3 cargo adaptor complex > large subunit delta (AP3D) (1):
SMO367G0105

Vesicle trafficking > post-Golgi trafficking > clathrin coated vesicle (CCV) machinery > AP-3 cargo adaptor complex > large subunit beta (AP3B) (3):
SMO230G0031, SMO230G0023, SMO230G0053

Vesicle trafficking > post-Golgi trafficking > clathrin coated vesicle (CCV) machinery > AP-3 cargo adaptor complex > medium subunit mu (AP3M) (1):
SMO165G0130

Vesicle trafficking > post-Golgi trafficking > clathrin coated vesicle (CCV) machinery > AP-3 cargo adaptor complex > small subunit sigma (AP3S) (1):
SMO361G0450
